Organism: Oesophagostomum dentatum. Proteins placed by automatic annotation (unreviewed entries).

Member: 3-hydroxyacyl-[acyl-carrier-protein] dehydratase (EC 4.2.1.59); 3-oxoacyl-[acyl-carrier-protein] reductase (EC 1.1.1.100); beta-ketoacyl-[acyl-carrier-protein] synthase I (EC 2.3.1.41); enoyl-[acyl-carrier-protein] reductase (NADPH, Re-specific) (EC 1.3.1.39); enoyl-[acyl-carrier-protein] reductase (EC 1.3.1.104); oleoyl-[acyl-carrier-protein] hydrolase (EC 3.1.2.14); [acyl-carrier-protein] S-acetyltransferase (EC 2.3.1.38). Genes: OESDEN_00341 (A0A0B1TR07)
  a (3R)-hydroxyacyl-[ACP] = a (2E)-enoyl-[ACP] + H2O [RHEA:13097]
  (3R)-hydroxydecanoyl-[ACP] = (2E)-decenoyl-[ACP] + H2O [RHEA:41860]
  a (3R)-hydroxyacyl-[ACP] + NADP(+) = a 3-oxoacyl-[ACP] + NADPH + H(+) [RHEA:17397]
  a fatty acyl-[ACP] + malonyl-[ACP] + H(+) = a 3-oxoacyl-[ACP] + holo-[ACP] + CO2 [RHEA:22836]
  octanoyl-[ACP] + malonyl-[ACP] + H(+) = 3-oxodecanoyl-[ACP] + holo-[ACP] + CO2 [RHEA:41852]
  dodecanoyl-[ACP] + malonyl-[ACP] + H(+) = 3-oxotetradecanoyl-[ACP] + holo-[ACP] + CO2 [RHEA:41884]
  decanoyl-[ACP] + malonyl-[ACP] + H(+) = 3-oxododecanoyl-[ACP] + holo-[ACP] + CO2 [RHEA:41868]
  hexanoyl-[ACP] + malonyl-[ACP] + H(+) = 3-oxooctanoyl-[ACP] + holo-[ACP] + CO2 [RHEA:41836]
  tetradecanoyl-[ACP] + malonyl-[ACP] + H(+) = 3-oxohexadecanoyl-[ACP] + holo-[ACP] + CO2 [RHEA:41900]
  butanoyl-[ACP] + malonyl-[ACP] + H(+) = 3-oxohexanoyl-[ACP] + holo-[ACP] + CO2 [RHEA:41820]
  a 2,3-saturated acyl-[ACP] + NADP(+) = a (2E)-enoyl-[ACP] + NADPH + H(+) [RHEA:22564]
  (3R)-hydroxyhexadecanoyl-[ACP] = (2E)-hexadecenoyl-[ACP] + H2O [RHEA:41908]
  3-oxobutanoyl-[ACP] + NADPH + H(+) = (3R)-hydroxybutanoyl-[ACP] + NADP(+) [RHEA:41804]
  (3R)-hydroxyoctanoyl-[ACP] = (2E)-octenoyl-[ACP] + H2O [RHEA:41844]
  3-oxohexadecanoyl-[ACP] + NADPH + H(+) = (3R)-hydroxyhexadecanoyl-[ACP] + NADP(+) [RHEA:41904]
  (3R)-hydroxytetradecanoyl-[ACP] = (2E)-tetradecenoyl-[ACP] + H2O [RHEA:41892]
  (3R)-hydroxybutanoyl-[ACP] = (2E)-butenoyl-[ACP] + H2O [RHEA:41808]
  3-oxooctanoyl-[ACP] + NADPH + H(+) = (3R)-hydroxyoctanoyl-[ACP] + NADP(+) [RHEA:41840]
  (3R)-hydroxyhexanoyl-[ACP] = (2E)-hexenoyl-[ACP] + H2O [RHEA:41828]
  3-oxodecanoyl-[ACP] + NADPH + H(+) = (3R)-hydroxydecanoyl-[ACP] + NADP(+) [RHEA:41856]
  (3R)-hydroxydodecanoyl-[ACP] = (2E)-dodecenoyl-[ACP] + H2O [RHEA:41876]
  3-oxohexanoyl-[ACP] + NADPH + H(+) = (3R)-hydroxyhexanoyl-[ACP] + NADP(+) [RHEA:41824]
  hexadecanoyl-[ACP] + malonyl-[ACP] + H(+) = 3-oxooctadecanoyl-[ACP] + holo-[ACP] + CO2 [RHEA:41916]
  (2E)-butenoyl-[ACP] + NADPH + H(+) = butanoyl-[ACP] + NADP(+) [RHEA:41812]
  (2E)-octadecenoyl-[ACP] + NADPH + H(+) = octadecanoyl-[ACP] + NADP(+) [RHEA:41928]
  (2E)-octenoyl-[ACP] + NADPH + H(+) = octanoyl-[ACP] + NADP(+) [RHEA:41848]
  (3R)-hydroxyoctadecanoyl-[ACP] = (2E)-octadecenoyl-[ACP] + H2O [RHEA:41924]
  3-oxododecanoyl-[ACP] + NADPH + H(+) = (3R)-hydroxydodecanoyl-[ACP] + NADP(+) [RHEA:41872]
  tetradecanoyl-[ACP] + H2O = tetradecanoate + holo-[ACP] + H(+) [RHEA:30123]
  3-oxooctadecanoyl-[ACP] + NADPH + H(+) = (3R)-hydroxyoctadecanoyl-[ACP] + NADP(+) [RHEA:41920]
  (2E)-hexenoyl-[ACP] + NADPH + H(+) = hexanoyl-[ACP] + NADP(+) [RHEA:41832]
  (2E)-hexadecenoyl-[ACP] + NADPH + H(+) = hexadecanoyl-[ACP] + NADP(+) [RHEA:41912]
  acetyl-[ACP] + malonyl-[ACP] + H(+) = 3-oxobutanoyl-[ACP] + holo-[ACP] + CO2 [RHEA:41800]
  3-oxotetradecanoyl-[ACP] + NADPH + H(+) = (3R)-hydroxytetradecanoyl-[ACP] + NADP(+) [RHEA:41888]
  (2E)-decenoyl-[ACP] + NADPH + H(+) = decanoyl-[ACP] + NADP(+) [RHEA:41864]
  (2E)-dodecenoyl-[ACP] + NADPH + H(+) = dodecanoyl-[ACP] + NADP(+) [RHEA:41880]
  hexadecanoyl-[ACP] + H2O = hexadecanoate + holo-[ACP] + H(+) [RHEA:41932]
  (2E)-tetradecenoyl-[ACP] + NADPH + H(+) = tetradecanoyl-[ACP] + NADP(+) [RHEA:41896]
  holo-[ACP] + acetyl-CoA = acetyl-[ACP] + CoA [RHEA:41788]
Member: very-long-chain 3-oxoacyl-CoA synthase (EC 2.3.1.199). Genes: OESDEN_25254 (A0A0B1RVT7), OESDEN_24255 (A0A0B1RWY1), OESDEN_22466 (A0A0B1RYZ6), OESDEN_23813 (A0A0B1RZB9), OESDEN_20346 (A0A0B1S4Y4), OESDEN_17324 (A0A0B1SGF9), OESDEN_10440 (A0A0B1T2X1), OESDEN_10427 (A0A0B1T2Y0), OESDEN_08049 (A0A0B1T7E8), OESDEN_02193 (A0A0B1TJT8), OESDEN_03632 (A0A0B1TJX5), OESDEN_02194 (A0A0B1TKP2)
  a very-long-chain acyl-CoA + malonyl-CoA + H(+) = a very-long-chain 3-oxoacyl-CoA + CO2 + CoA [RHEA:32727]
Member: very-long-chain (3R)-3-hydroxyacyl-CoA dehydratase (EC 4.2.1.134). Genes: OESDEN_21578 (A0A0B1S0C9), OESDEN_20130 (A0A0B1S5K2)
  a very-long-chain (3R)-3-hydroxyacyl-CoA = a very-long-chain (2E)-enoyl-CoA + H2O [RHEA:45812]
Other members. Genes: OESDEN_17815 (A0A0B1SF26), OESDEN_12517 (A0A0B1SW20), OESDEN_00715 (A0A0B1TV19)

Pathway: fatty acid biosynthesis (lipid metabolism) in Oesophagostomum dentatum.
